Organism: Thermomicrobium roseum DSM 5159. Proteins placed by automatic annotation (unreviewed entries).

Sub-pathway: L-homocysteine from S-adenosyl-L-homocysteine
Step 1 of 1: adenosylhomocysteinase (EC 3.13.2.1). Genes: ahcY (trd_0918, B9KZS4)
  S-adenosyl-L-homocysteine + H2O = L-homocysteine + adenosine [RHEA:21708]

Pathway: L-homocysteine biosynthesis (amino-acid biosynthesis) in Thermomicrobium roseum DSM 5159.
